Organism: Novipirellula aureliae. Proteins placed by automatic annotation (unreviewed entries).

Sub-pathway: phenylpyruvate from prephenate
Step 1 of 1: prephenate dehydratase (EC 4.2.1.51). Genes: pheA (Q31b_15460, A0A5C6E8J6)
  prephenate + H(+) = 3-phenylpyruvate + CO2 + H2O [RHEA:21648]

Pathway: L-phenylalanine biosynthesis (amino-acid biosynthesis) in Novipirellula aureliae.
